Pathway: RNA degradation - Kaistia sp. 32K
KEGG pathway kai03018
Organism: Kaistia sp. 32K (Prokaryotes > Bacteria > Alphaproteobacteria > Kaistia)
Genes are placed on KEGG's reference pathway by orthology. The organism may not use every step.
Class: Genetic Information Processing > Folding, sorting and degradation

The correct processing, quality control and turnover of cellular RNA molecules are critical to many aspects in the expression of genetic information. In eukaryotes, two major pathways of mRNA decay exist and both pathways are initiated by poly(A) shortening of the mRNA. In the 5' to 3' pathway, this is followed by decapping which then permits the 5' to 3' exonucleolytic degradation of transcripts. In the 3' to 5' pathway, the exosome, a large multisubunit complex, plays a key role. The exosome exists in archaeal cells, too. In bacteria, endoribonuclease E, a key enzyme involved in RNA decay and processing, organizes a protein complex called degradosome. RNase E or R interacts with the phosphate-dependent exoribonuclease polynucleotide phosphorylase, DEAD-box helicases, and additional factors in the RNA-degrading complex.

[Genes]
* rppH (K32_42470): RNA pyrophosphohydrolase [K08311; EC 3.6.1.-]
* K32_16760: hypothetical protein [K08300; EC 3.1.26.12]
* eno_1 (K32_02120): enolase [K01689; EC 4.2.1.11]
* eno_2 (K32_18660): enolase [K01689; EC 4.2.1.11]
* pnp (K32_45020): polyribonucleotide nucleotidyltransferase [K00962; EC 2.7.7.8]
* K32_46670: DEAD/DEAH box helicase [K11927; EC 5.6.2.7]
* rnr (K32_35030): ribonuclease R [K12573; EC 3.1.13.1]
* K32_20650: hypothetical protein [K05592; EC 5.6.2.7]
* K32_46590: ATP-dependent DNA helicase RecQ [K03654; EC 5.6.2.4]
* rho (K32_44070): transcription termination factor Rho [K03628]
* K32_23200: MBL fold metallo-hydrolase [K12574; EC 3.1.-.-]
* dnaK (K32_44720): chaperone protein DnaK [K04043]
* groL7 (K32_11160): 60 kDa chaperonin 7 [K04077; EC 5.6.1.7]
* hfq (K32_20860): RNA-binding protein Hfq [K03666]
* ppk (K32_15900): polyphosphate kinase [K00937; EC 2.7.4.1]
* K32_02500: hypothetical protein [K22468; EC 2.7.4.34]
* K32_21360: polyphosphate kinase 2 [K22468; EC 2.7.4.34]
* papS (K32_32910): poly(A) polymerase [K00970; EC 2.7.7.19]
